# Redox homeostasis > enzymatic reactive oxygen scavenging > superoxide dismutase activities > manganese superoxide dismutase (MSD)

Organism: Cenchrus purpureus
Source: MapMan bin assignment (PLAZA 5.0)

Genes assigned to this bin (3):
- GWHGAORA002580
- GWHGAORA036518
- GWHGAORA037531

Identifier: 10.2.1.2
Parent bin: Redox homeostasis > enzymatic reactive oxygen scavenging > superoxide dismutase activities
